Tetrahydrofolate interconversion in Photorhabdus thracensis

Class: One-carbon metabolism. Proteins placed by automatic annotation (unreviewed entries).

Member: glycine hydroxymethyltransferase (EC 2.1.2.1). Genes: glyA (VY86_00875, A0A0F7LJ82)
  (6R)-5,10-methylene-5,6,7,8-tetrahydrofolate + glycine + H2O = (6S)-5,6,7,8-tetrahydrofolate + L-serine [RHEA:15481]
Member: methylenetetrahydrofolate reductase (NADH) (EC 1.5.1.54); methylenetetrahydrofolate reductase [NAD(P)H] (EC 1.5.1.20). Genes: metF (VY86_07125, A0A0F7LJ40)
  (6S)-5-methyl-5,6,7,8-tetrahydrofolate + NAD(+) = (6R)-5,10-methylene-5,6,7,8-tetrahydrofolate + NADH + H(+) [RHEA:19821]
Member: methenyltetrahydrofolate cyclohydrolase (EC 3.5.4.9); methylenetetrahydrofolate dehydrogenase (NADP(+)) (EC 1.5.1.5). Genes: folD (VY86_03135, A0A0F7LKU7)
  (6R)-5,10-methenyltetrahydrofolate + H2O = (6R)-10-formyltetrahydrofolate + H(+) [RHEA:23700]
  (6R)-5,10-methylene-5,6,7,8-tetrahydrofolate + NADP(+) = (6R)-5,10-methenyltetrahydrofolate + NADPH [RHEA:22812]
